Organism: Mus musculus
Source: Rat Genome Database disease ontology annotations
Evidence codes: ISO sequence orthology

Genes annotated directly (1):
- Mars1 (methionine-tRNA synthetase 1): ISO from OMIM; ISO from ClinVar PMID:25741868

Disease: nonphotosensitive trichothiodystrophy 9
A nonphotosensitive trichothiodystrophy that is characterized by brittle hair and nails and scaly skin, accompanied by failure to thrive, microcephaly, and neuromotor developmental delay that has material basis in homozygous mutation in the MARS1 gene on chromosome 12q13.
Identifier: DOID:0061024
Synonyms: TTD9
Parent terms: is a autosomal recessive disease; is a nonphotosensitive trichothiodystrophy
